Thiamine diphosphate biosynthesis in Ephemeroptericola cinctiostellae

Class: Cofactor biosynthesis. Proteins placed by automatic annotation (unreviewed entries).

Sub-pathway: thiamine phosphate from 4-amino-2-methyl-5-diphosphomethylpyrimidine and 4-methyl-5-(2-phosphoethyl)-thiazole
Step 1 of 1: thiamine phosphate synthase (EC 2.5.1.3). Genes: thiE (DTO96_101057, A0A345DAD9)
  2-[(2R,5Z)-2-carboxy-4-methylthiazol-5(2H)-ylidene]ethyl phosphate + 4-amino-2-methyl-5-(diphosphooxymethyl)pyrimidine + 2 H(+) = thiamine phosphate + CO2 + diphosphate [RHEA:47844]
  4-methyl-5-(2-phosphooxyethyl)-thiazole + 4-amino-2-methyl-5-(diphosphooxymethyl)pyrimidine + H(+) = thiamine phosphate + diphosphate [RHEA:22328]
  2-(2-carboxy-4-methylthiazol-5-yl)ethyl phosphate + 4-amino-2-methyl-5-(diphosphooxymethyl)pyrimidine + 2 H(+) = thiamine phosphate + CO2 + diphosphate [RHEA:47848]

Sub-pathway: thiamine diphosphate from thiamine phosphate
Step 1 of 1: thiamine-phosphate kinase (EC 2.7.4.16). Genes: thiL (DTO96_100076, A0A345D7N5)
  thiamine phosphate + ATP = thiamine diphosphate + ADP [RHEA:15913]

Not placed at a step:
Member: phosphomethylpyrimidine synthase (EC 4.1.99.17). Genes: thiC (DTO96_101060, A0A345DAE2)
  5-amino-1-(5-phospho-beta-D-ribosyl)imidazole + S-adenosyl-L-methionine = 4-amino-2-methyl-5-(phosphooxymethyl)pyrimidine + CO + 5'-deoxyadenosine + formate + L-methionine + 3 H(+) [RHEA:24840]
Member: thiazole synthase (EC 2.8.1.10). Genes: thiG (DTO96_101058, A0A345DAE0)
  [ThiS sulfur-carrier protein]-C-terminal-Gly-aminoethanethioate + 2-iminoacetate + 1-deoxy-D-xylulose 5-phosphate = [ThiS sulfur-carrier protein]-C-terminal Gly-Gly + 2-[(2R,5Z)-2-carboxy-4-methylthiazol-5(2H)-ylidene]ethyl phosphate + 2 H2O + H(+) [RHEA:26297]
Other members. Genes: thiD_1 (DTO96_101310, A0A345DB41), thiD_2 (DTO96_102339, A0A345DDZ6)
